# Ascorbate and aldarate metabolism - Thermomonas sp. HDW16
KEGG pathway theh00053
Organism: Thermomonas sp. HDW16 (Prokaryotes > Bacteria > other Gammaproteobacteria > Thermomonas)
The steps and any description are KEGG's general ones. This genome's genes are matched to them by orthology.
Class: Metabolism > Carbohydrate metabolism

[UDP-GlcA/GalA biosynthesis, UDP-Glc => UDP-GlcA => UDP-GalA (module M00999, complete in this genome)]
Step 1: UDP-glucose => UDP-glucuronate. UDP-glucose + H2O + 2 NAD+ <=> UDP-glucuronate + 2 NADH + 2 H+ (R00286, EC 1.1.1.22). Catalysed by UDPglucose 6-dehydrogenase: G7079_08120.
Step 2: UDP-glucuronate <=> UDP-D-galacturonate (R01385, EC 5.1.3.6). Catalysed by UDP-glucuronate 4-epimerase: G7079_07120.

[Modules complete in this genome]
  UDP-GlcA/GalA biosynthesis, UDP-Glc => UDP-GlcA => UDP-GalA (M00999)
